Pathway: Fructose and mannose metabolism - Clupea harengus (Atlantic herring)
KEGG pathway char00051
Organism: Clupea harengus (Atlantic herring) (Eukaryotes > Animals > Fishes > other Teleostei)
Genes are placed on KEGG's reference pathway by orthology. The organism may not use every step.
Class: Metabolism > Carbohydrate metabolism

[GDP-Man biosynthesis, Man => GDP-Man (module M01015, complete in this genome)]
Step 1: D-Mannose => D-Mannose 6-phosphate. ATP + D-Mannose <=> ADP + D-Mannose 6-phosphate (R01326, EC 2.7.1.1). Catalysed by hexokinase: hk2 (105890014), hk1 (105890935), hkdc1 (105890937), 105897396, 105898373.
Step 2: D-Mannose 6-phosphate <=> D-Mannose 1-phosphate (R01818, EC 5.4.2.8). Catalysed by phosphomannomutase: pmm1 (105897986), pmm2 (105905774).
Step 3: D-Mannose 1-phosphate => GDP-mannose. GTP + D-Mannose 1-phosphate <=> Diphosphate + GDP-mannose (R00885, EC 2.7.7.13). Catalysed by mannose-1-phosphate guanylyltransferase: gmppaa (105902665), gmppb (105903032), gmppab (105907596).

[GDP-L-Fuc biosynthesis, GDP-Man => GDP-L-Fuc (module M01016, complete in this genome)]
Step 1: GDP-mannose => GDP-4-dehydro-6-deoxy-D-mannose. GDP-mannose <=> GDP-4-dehydro-6-deoxy-D-mannose + H2O (R00888, EC 4.2.1.47). Catalysed by GDPmannose 4,6-dehydratase: gmds (105910754).
Step 2: GDP-4-dehydro-6-deoxy-D-mannose => GDP-L-fucose. GDP-L-fucose + NADP+ <=> GDP-4-dehydro-6-deoxy-D-mannose + NADPH + H+ (R05692, EC 1.1.1.271). Catalysed by GDP-L-fucose synthase: 105893759.

[Further reactions]
* D-Fructose 6-phosphate <=> D-Mannose 6-phosphate. D-Mannose 6-phosphate <=> D-Fructose 6-phosphate (R00772, EC 5.3.1.8). Catalysed by mannose-6-phosphate isomerase: mpi (122130613).
* D-Fructose => D-Fructose 6-phosphate. ATP + D-Fructose <=> ADP + D-Fructose 6-phosphate (R00760, EC 2.7.1.1). Catalysed by hexokinase: hk2, hk1, hkdc1, 105897396, 105898373.
* D-Fructose 6-phosphate => D-Fructose 1,6-bisphosphate. ATP + D-Fructose 6-phosphate <=> ADP + D-Fructose 1,6-bisphosphate (R00756, EC 2.7.1.11). Catalysed by 6-phosphofructokinase 1: pfklb (105896645), pfkma (105897335), pfkpa (105906164), 105911136, pfkla (105912658).
* D-Fructose 1,6-bisphosphate => D-Fructose 6-phosphate. D-Fructose 1,6-bisphosphate + H2O <=> D-Fructose 6-phosphate + Orthophosphate (R00762, EC 3.1.3.11). Catalysed by fructose-1,6-bisphosphatase I: fbp2 (105901216), fbp1a (105901218), 105902633.
* D-Fructose 1,6-bisphosphate <=> D-Glyceraldehyde 3-phosphate. D-Fructose 1,6-bisphosphate <=> Glycerone phosphate + D-Glyceraldehyde 3-phosphate (R01068, EC 4.1.2.13). Catalysed by fructose-bisphosphate aldolase, class I: aldoca (105899496), aldob (105903820), aldoab (105909110), aldoaa (105910282).
* D-Glyceraldehyde 3-phosphate <=> Glycerone phosphate (R01015, EC 5.3.1.1). Catalysed by triosephosphate isomerase (TIM): tpi1a (105892014), tpi1b (105894769).
* beta-D-Fructose 2,6-bisphosphate => D-Fructose 6-phosphate. beta-D-Fructose 2,6-bisphosphate + H2O <=> D-Fructose 6-phosphate + Orthophosphate (R00763, EC 3.1.3.46). Catalysed by 6-phosphofructo-2-kinase / fructose-2,6-biphosphatase 3: pfkfb3 (105898349); fructose-2,6-bisphosphatase: tigarb (105896707); 6-phosphofructo-2-kinase / fructose-2,6-biphosphatase 1: 105900165, pfkfb1 (105906846); 6-phosphofructo-2-kinase / fructose-2,6-biphosphatase 2: pfkfb2b (105900608); 6-phosphofructo-2-kinase / fructose-2,6-biphosphatase 4: pfkfb4b (105900755), pfkfb4a (122130788).
* D-Fructose => D-Fructose 1-phosphate. ATP + D-Fructose <=> ADP + D-Fructose 1-phosphate (R00866, EC 2.7.1.3). Catalysed by ketohexokinase: khk (105909927).
* D-Fructose 1-phosphate <=> Glycerone phosphate + D-Glyceraldehyde (R02568, EC 4.1.2.13). Catalysed by fructose-bisphosphate aldolase, class I: aldoca, aldob, aldoab, aldoaa.
* D-Glyceraldehyde => D-Glyceraldehyde 3-phosphate. ATP + D-Glyceraldehyde <=> ADP + D-Glyceraldehyde 3-phosphate (R01059, EC 2.7.1.28). Catalysed by triose/dihydroxyacetone kinase / FAD-AMP lyase (cyclizing): tkfc (105895468).
* beta-D-Fructose 2,6-bisphosphate => beta-D-Fructose 6-phosphate. beta-D-Fructose 2,6-bisphosphate + H2O <=> beta-D-Fructose 6-phosphate + Orthophosphate (R02731, EC 3.1.3.46). Catalysed by 6-phosphofructo-2-kinase / fructose-2,6-biphosphatase 3: pfkfb3; fructose-2,6-bisphosphatase: tigarb.
* D-Sorbitol <=> D-Fructose. D-Sorbitol + NAD+ <=> D-Fructose + NADH + H+ (R00875, EC 1.1.1.14). Catalysed by L-iditol 2-dehydrogenase: sord (105906253).
* D-Sorbitol <=> alpha-D-Glucose. D-Sorbitol + NADP+ <=> alpha-D-Glucose + NADPH + H+ (R01787, EC 1.1.1.21). Catalysed by aldehyde reductase: akr1b1.2 (105910487).
* alpha-D-Glucose <=> D-Fructose (R00878, EC 5.3.1.5). Catalysed by xylose isomerase: 105896372.
* L-Fucose => L-Fucose 1-phosphate. ATP + L-Fucose <=> ADP + L-Fucose 1-phosphate (R03161, EC 2.7.1.52). Catalysed by fucokinase: fcsk (105910356).
* L-Fucose 1-phosphate <=> GDP-L-fucose. GTP + L-Fucose 1-phosphate <=> Diphosphate + GDP-L-fucose (R01951, EC 2.7.7.30). Catalysed by fucose-1-phosphate guanylyltransferase: fpgt (105895229).
* L-Fucose => L-Fucono-1,5-lactone. L-Fucose + NAD+ <=> L-Fucono-1,5-lactone + NADH + H+ (R08926, EC 1.1.1.122). Catalysed by D-threo-aldose 1-dehydrogenase: hsd17b14 (116218339).
* L-Fuconate => 2-Dehydro-3-deoxy-L-fuconate. L-Fuconate <=> 2-Dehydro-3-deoxy-L-fuconate + H2O (R03688, EC 4.2.1.68). Catalysed by L-fuconate dehydratase: enosf1 (105911000).
* alpha-L-Fucopyranose <=> beta-L-Fucopyranose (R10764, EC 5.1.3.29). Catalysed by L-fucose mutarotase: fuom (105912320).

[Modules complete in this genome]
* GDP-L-Fuc biosynthesis, GDP-Man => GDP-L-Fuc (M01016)
* GDP-Man biosynthesis, Man => GDP-Man (M01015)
* GDP-Man biosynthesis, Fru-6P => GDP-Man (M01000)
